UMP biosynthesis via de novo pathway in Prochlorococcus marinus str. NATL2A

Class: Pyrimidine metabolism. Proteins placed by automatic annotation (unreviewed entries).

Sub-pathway: (S)-dihydroorotate from bicarbonate
Step 1 of 3: carbamoyl-phosphate synthase (glutamine-hydrolyzing) (EC 6.3.5.5); glutaminase (EC 3.5.1.2). Genes: carA (PMN2A_0259, Q46L77)
  hydrogencarbonate + L-glutamine + 2 ATP + H2O = carbamoyl phosphate + L-glutamate + 2 ADP + phosphate + 2 H(+) [RHEA:18633]
  L-glutamine + H2O = L-glutamate + NH4(+) [RHEA:15889]
Step 1 of 3: carbamoyl-phosphate synthase (glutamine-hydrolyzing) (EC 6.3.5.5); carbamoyl-phosphate synthase (ammonia) (EC 6.3.4.16). Genes: carB (PMN2A_0226, Q46LB0)
  hydrogencarbonate + L-glutamine + 2 ATP + H2O = carbamoyl phosphate + L-glutamate + 2 ADP + phosphate + 2 H(+) [RHEA:18633]
  hydrogencarbonate + NH4(+) + 2 ATP = carbamoyl phosphate + 2 ADP + phosphate + 2 H(+) [RHEA:18029]
Step 3 of 3: dihydroorotase (EC 3.5.2.3). Genes: pyrC (PMN2A_0005, Q46LY1)
  (S)-dihydroorotate + H2O = N-carbamoyl-L-aspartate + H(+) [RHEA:24296]

Sub-pathway: orotate from (S)-dihydroorotate (quinone route)
Step 1 of 1: dihydroorotate dehydrogenase (quinone) (EC 1.3.5.2). Genes: pyrD (PMN2A_1566, Q46HH4)
  (S)-dihydroorotate + a quinone = orotate + a quinol [RHEA:30187]

Sub-pathway: UMP from orotate
Step 1 of 2: orotate phosphoribosyltransferase (EC 2.4.2.10). Genes: pyrE (PMN2A_1641, Q46H99)
  orotidine 5'-phosphate + diphosphate = orotate + 5-phospho-alpha-D-ribose 1-diphosphate [RHEA:10380]
